# Pyrimidine metabolism - Pseudomonas beijingensis
KEGG pathway pbej00240
Organism: Pseudomonas beijingensis (Prokaryotes > Bacteria > other Gammaproteobacteria > Pseudomonas)
Genes are placed on KEGG's reference pathway by orthology. The organism may not use every step.
Only part of this genome's gene assignments is listed here.
Class: Metabolism > Nucleotide metabolism

Pyrimidine ribonucleotide biosynthesis, UMP => UDP/UTP,CDP/CTP (module M00052, complete in this genome)
1) UMP <=> UDP. ATP + UMP <=> ADP + UDP (R00158, EC 2.7.4.22). Catalysed by uridylate kinase: pyrH (PSH84_10240).
2) UDP <=> UTP. ATP + UDP <=> ADP + UTP (R00156, EC 2.7.4.6). Catalysed by nucleoside-diphosphate kinase: ndk (PSH84_09635).
3) UTP => CTP. ATP + UTP + Ammonia <=> ADP + Orthophosphate + CTP (R00571, EC 6.3.4.2). Catalysed by CTP synthase: PSH84_10320. Alternatively: ATP + UTP + L-Glutamine + H2O <=> ADP + Orthophosphate + CTP + L-Glutamate (R00573, EC 6.3.4.2). Catalysed by CTP synthase: PSH84_10320.
4) CTP <=> CDP. ATP + CDP <=> ADP + CTP (R00570, EC 2.7.4.6). Catalysed by nucleoside-diphosphate kinase: ndk.

Pyrimidine degradation, uracil => beta-alanine, thymine => 3-aminoisobutanoate (module M00046, complete in this genome)
1) Uracil <=> 5,6-Dihydrouracil. 5,6-Dihydrouracil + NAD+ <=> Uracil + NADH + H+ (R00977, EC 1.3.1.1). Catalysed by dihydropyrimidine dehydrogenase (NAD+) subunit PreA: preA (PSH84_21910).
2) 5,6-Dihydrouracil <=> 3-Ureidopropionate. 5,6-Dihydrouracil + H2O <=> 3-Ureidopropionate (R02269, EC 3.5.2.2). Catalysed by dihydropyrimidinase: hydA (PSH84_21900).
3) 3-Ureidopropionate => beta-Alanine. Reaction R00905.
4) New starting compound: Thymine <=> (R)-5,6-Dihydrothymine. (R)-5,6-Dihydrothymine + NAD+ <=> Thymine + NADH + H+ (R11026, EC 1.3.1.1). Catalysed by dihydropyrimidine dehydrogenase (NAD+) subunit PreA: preA.
5) (R)-5,6-Dihydrothymine <=> (R)-3-Ureidoisobutyrate. (R)-5,6-Dihydrothymine + H2O <=> (R)-3-Ureidoisobutyrate (R03055, EC 3.5.2.2). Catalysed by dihydropyrimidinase: hydA.
6) (R)-3-Ureidoisobutyrate => (R)-3-Amino-2-methylpropanoate. Reaction R04666.

Pyrimidine deoxyribonucleotide biosynthesis, UDP => dTTP (module M00938, partly present)
1) UDP => dUDP. Reaction R02018.
2) dUDP <=> dUTP. ATP + dUDP <=> ADP + dUTP (R02331, EC 2.7.4.6). Catalysed by nucleoside-diphosphate kinase: ndk.
3) dUTP => dUMP. dUTP + H2O <=> dUMP + Diphosphate (R02100, EC 3.6.1.23). Catalysed by dUTP diphosphatase: dut (PSH84_27885).
4) dUMP => dTMP. Reaction R02101 or R06613.
5) dTMP => dTDP. ATP + dTMP <=> ADP + dTDP (R02094, EC 2.7.4.9). Catalysed by dTMP kinase: tmk (PSH84_04675).
6) dTDP <=> dTTP. ATP + dTDP <=> ADP + dTTP (R02093, EC 2.7.4.6). Catalysed by nucleoside-diphosphate kinase: ndk.

Further reactions
- L-Glutamine => Carbamoyl phosphate. 2 ATP + L-Glutamine + HCO3- + H2O <=> 2 ADP + Orthophosphate + L-Glutamate + Carbamoyl phosphate (R00575, EC 6.3.5.5). Catalysed by carbamoyl-phosphate synthase small subunit: carA (PSH84_08715).
- N-Carbamoyl-L-aspartate <=> (S)-Dihydroorotate. (S)-Dihydroorotate + H2O <=> N-Carbamoyl-L-aspartate (R01993, EC 3.5.2.3). Catalysed by dihydroorotase: pyrC (PSH84_02800).
- Orotate + 5-Phospho-alpha-D-ribose 1-diphosphate <=> Orotidine 5'-phosphate. Orotidine 5'-phosphate + Diphosphate <=> Orotate + 5-Phospho-alpha-D-ribose 1-diphosphate (R01870, EC 2.4.2.10). Catalysed by orotate phosphoribosyltransferase: pyrE (PSH84_27900).
- Orotidine 5'-phosphate => UMP. Orotidine 5'-phosphate <=> UMP + CO2 (R00965, EC 4.1.1.23). Catalysed by orotidine-5'-phosphate decarboxylase: pyrF (PSH84_04340).
- Uracil => UMP. UMP + Diphosphate <=> Uracil + 5-Phospho-alpha-D-ribose 1-diphosphate (R00966, EC 2.4.2.9). Catalysed by uracil phosphoribosyltransferase: upp (PSH84_01105); pyrimidine operon attenuation protein / uracil phosphoribosyltransferase: pyrR (PSH84_26760).
- UMP => Uridine. UMP + H2O <=> Uridine + Orthophosphate (R00963, EC 3.1.3.5). Catalysed by 5'/3'-nucleotidase: surE (PSH84_10370).
- UMP => Uracil. UMP + H2O <=> Uracil + D-Ribose 5-phosphate (R12955, EC 3.2.2.10). Catalysed by pyrimidine/purine-5'-nucleotide nucleosidase: ppnN (PSH84_22245).
- dUMP => dUDP. ATP + dUMP <=> ADP + dUDP (R02098, EC 2.7.4.9). Catalysed by dTMP kinase: tmk.
- dUMP => Deoxyuridine. dUMP + H2O <=> Deoxyuridine + Orthophosphate (R02102, EC 3.1.3.5). Catalysed by 5'/3'-nucleotidase: surE.
- dTMP => Thymidine. dTMP + H2O <=> Thymidine + Orthophosphate (R01569, EC 3.1.3.5). Catalysed by 5'/3'-nucleotidase: surE.
- dTMP => Thymine. dTMP + H2O <=> Thymine + 2-Deoxy-D-ribose 1-phosphate (R12956, EC 3.2.2.10). Catalysed by pyrimidine/purine-5'-nucleotide nucleosidase: ppnN.
- dTTP => dTMP. dTTP + H2O <=> dTMP + Diphosphate (R11323, EC 3.6.1.9, 3.6.1.-). Catalysed by nucleoside triphosphate diphosphatase: mazG (PSH84_03560); nucleoside triphosphate pyrophosphatase: PSH84_09090.
- UTP => UMP. UTP + H2O <=> UMP + Diphosphate (R00662, EC 3.6.1.9, 3.6.1.-). Catalysed by nucleoside triphosphate diphosphatase: mazG; nucleoside triphosphate pyrophosphatase: PSH84_09090.
- CTP => CMP. CTP + H2O <=> CMP + Diphosphate (R00515, EC 3.6.1.9, 3.6.1.-). Catalysed by nucleoside triphosphate diphosphatase: mazG; nucleoside triphosphate pyrophosphatase: PSH84_09090.
- CMP => Cytosine. CMP + H2O <=> Cytosine + D-Ribose 5-phosphate (R00510, EC 3.2.2.10). Catalysed by pyrimidine/purine-5'-nucleotide nucleosidase: ppnN.
- Cytosine => Uracil. Cytosine + H2O <=> Uracil + Ammonia (R00974, EC 3.5.4.1). Catalysed by cytosine/creatinine deaminase: codA (PSH84_23695).
- CMP => Cytidine. CMP + H2O <=> Cytidine + Orthophosphate (R00511, EC 3.1.3.5). Catalysed by 5'/3'-nucleotidase: surE.
- CMP <=> CDP. ATP + CMP <=> ADP + CDP (R00512, EC 2.7.4.25). Catalysed by CMP/dCMP kinase: cmk (PSH84_12875).
- dCDP <=> dCTP. ATP + dCDP <=> ADP + dCTP (R02326, EC 2.7.4.6). Catalysed by nucleoside-diphosphate kinase: ndk.
- dCMP => Deoxycytidine. dCMP + H2O <=> Deoxycytidine + Orthophosphate (R01664, EC 3.1.3.5). Catalysed by 5'/3'-nucleotidase: surE.
- dCMP <=> dCDP. ATP + dCMP <=> ADP + dCDP (R01665, EC 2.7.4.25). Catalysed by CMP/dCMP kinase: cmk.
- 2'-Deoxy-5-hydroxymethylcytidine-5'-diphosphate => 2'-Deoxy-5-hydroxymethylcytidine-5'-triphosphate. 2'-Deoxy-5-hydroxymethylcytidine-5'-diphosphate + ATP <=> 2'-Deoxy-5-hydroxymethylcytidine-5'-triphosphate + ADP (R00139, EC 2.7.4.6). Catalysed by nucleoside-diphosphate kinase: ndk.
- dCTP => dUTP. dCTP + H2O <=> dUTP + Ammonia (R02325, EC 3.5.4.13). Catalysed by dCTP deaminase: dcd (PSH84_10685).
- 5-Methylcytosine => Thymine. 5-Methylcytosine + H2O <=> Thymine + Ammonia (R01411, EC 3.5.4.1). Catalysed by cytosine/creatinine deaminase: codA.
- 3'-UMP => Uridine. 3'-UMP + H2O <=> Uridine + Orthophosphate (R01877, EC 3.1.3.6). Catalysed by 5'/3'-nucleotidase: surE.
- 3'-CMP => Cytidine. 3'-CMP + H2O <=> Cytidine + Orthophosphate (R02370, EC 3.1.3.6). Catalysed by 5'/3'-nucleotidase: surE.

Modules complete in this genome
- Pyrimidine degradation, uracil => beta-alanine, thymine => 3-aminoisobutanoate (M00046)
- Pyrimidine ribonucleotide biosynthesis, UMP => UDP/UTP,CDP/CTP (M00052)
